Solute transport > carrier-mediated transport > ZIP family > metal cation transporter (ZIP)
Physcomitrium patens, MapMan bin assignment (PLAZA 5.0)

Identifier: 24.2.11.1
Parent bin: Solute transport > carrier-mediated transport > ZIP family

Genes assigned to this bin (7):
LOC112293766, LOC112280312, LOC112293453, LOC112275214, Pp3c6_21160, LOC112295512, LOC112295164
